A KEGG organism pathway
Organism: Williamsoniiplasma luminosum (Prokaryotes > Bacteria > Mycoplasmatota > Williamsoniiplasma)
Derived from the reference map by orthology, which does not show that the pathway is active here.

## Reaction sequence 1 (genes listed for only part of it)
1) D-Ribulose 5-phosphate + Formaldehyde => D-arabino-Hex-3-ulose 6-phosphate. Reaction R05338. No gene is listed for this step.
2) D-arabino-Hex-3-ulose 6-phosphate => D-Fructose 6-phosphate. Reaction R05339. No gene is listed for this step.
3) D-Fructose 6-phosphate => D-Fructose 1,6-bisphosphate. ATP + D-Fructose 6-phosphate <=> ADP + D-Fructose 1,6-bisphosphate (R00756, EC 2.7.1.11). Catalysed by 6-phosphofructokinase 1: pfkA (ELUMI_v1c08180).
4) D-Fructose 1,6-bisphosphate <=> D-Glyceraldehyde 3-phosphate. D-Fructose 1,6-bisphosphate <=> Glycerone phosphate + D-Glyceraldehyde 3-phosphate (R01068, EC 4.1.2.13). Catalysed by fructose-bisphosphate aldolase, class II: fbaA (ELUMI_v1c02370), gatY-kbaY (ELUMI_v1c08160).

## Further reactions
- Glycine => L-Serine. 5,10-Methylenetetrahydrofolate + Glycine + H2O <=> Tetrahydrofolate + L-Serine (R00945, EC 2.1.2.1). Catalysed by glycine hydroxymethyltransferase: glyA (ELUMI_v1c01070).
- 2-Phospho-D-glycerate <=> Phosphoenolpyruvate. 2-Phospho-D-glycerate <=> Phosphoenolpyruvate + H2O (R00658, EC 4.2.1.11). Catalysed by enolase 1/2/3: eno (ELUMI_v1c08340).
- Acetate <=> Acetyl phosphate. ATP + Acetate <=> ADP + Acetyl phosphate (R00315, EC 2.7.2.1). Catalysed by acetate kinase: ackA (ELUMI_v1c00030).
- Acetyl phosphate <=> Acetyl-CoA. Acetyl-CoA + Orthophosphate <=> CoA + Acetyl phosphate (R00230, EC 2.3.1.8). Catalysed by phosphate acetyltransferase: eutD (ELUMI_v1c00040).
- D-Fructose 1,6-bisphosphate => D-Fructose 6-phosphate. D-Fructose 1,6-bisphosphate + H2O <=> D-Fructose 6-phosphate + Orthophosphate (R00762, EC 3.1.3.11). Catalysed by fructose-1,6-bisphosphatase II: glpX (ELUMI_v1c00250).
- L-Serine => 5,10-Methylenetetrahydromethanopterin. L-Serine + 5,6,7,8-Tetrahydromethanopterin <=> 5,10-Methylenetetrahydromethanopterin + Glycine + H2O (R09099, EC 2.1.2.1). Catalysed by glycine hydroxymethyltransferase: glyA.
- 2-Phospho-D-glycerate <=> 3-Phospho-D-glycerate (R01518, EC 5.4.2.12). Catalysed by 2,3-bisphosphoglycerate-independent phosphoglycerate mutase: gpm (ELUMI_v1c08640).

This pathway is Methane metabolism - Williamsoniiplasma luminosum.
KEGG pathway elj00680
Class: Metabolism > Energy metabolism

Methane is metabolized principally by methanotrophs and methanogens in the global carbon cycle. Methanotrophs consume methane as the only source of carbon, while methanogens produce methane as a metabolic byproduct. Methylotrophs, which are microorganisms that can obtain energy for growth by oxidizing one-carbon compounds, such as methanol and methane, are situated between methanotrophs and methanogens. Methanogens can obtain energy for growth by converting a limited number of substrates to methane under anaerobic conditions. Three types of methanogenic pathways are known: CO2 to methane, methanol to methane, and acetate to methane. Methanogens use 2-mercaptoethanesulfonate (CoM; coenzyme M) as the terminal methyl carrier in methanogenesis and have four enzymes for CoM biosynthesis. Coenzyme B-Coenzyme M heterodisulfide reductase (Hdr), requiring for the final reaction steps of methanogenic pathway, is divided into two types: cytoplasmic HdrABC in most methanogens and membrane-bound HdrED in Methanosarcina species. In methanotrophs and methyltrophs methane is oxidized to form formaldehyde, which is at the diverging point for further oxidation to CO2 for energy source and assimilation for biosynthesis. There are three pathways that convert formaldehyde to C2 or C3 compounds: serine pathway, ribulose monophosphate pathway, and xylulose monophosphate pathway. The first two pathways are found in prokaryotes and the third is found in yeast. As a special case of methylotrophs, various amines can be used as carbon sources in trimethylamine metabolism.
